Glycine biosynthesis in Mycobacterium bourgelatii

Class: Amino-acid biosynthesis. Proteins placed by automatic annotation (unreviewed entries).

Sub-pathway: glycine from L-serine
Step 1 of 1: glycine hydroxymethyltransferase (EC 2.1.2.1). Genes: glyA1 (MBOU_44740, A0A7I9YV19), glyA2 (MBOU_58850, A0A7I9YYZ6)
  (6R)-5,10-methylene-5,6,7,8-tetrahydrofolate + glycine + H2O = (6S)-5,6,7,8-tetrahydrofolate + L-serine [RHEA:15481]
